A KEGG organism pathway
Organism: Allorhizobium ampelinum (Prokaryotes > Bacteria > Alphaproteobacteria > Allorhizobium)
Projected from a reference pathway through KEGG orthologs, so not all of it need apply to this organism.

[Reaction sequence 1]
1) Acetyl-[acyl-carrier protein] + Malonyl-[acyl-carrier protein] => Acetoacetyl-[acp]. Acetyl-[acyl-carrier protein] + Malonyl-[acyl-carrier protein] <=> Acetoacetyl-[acp] + CO2 + Acyl-carrier protein (R04355, EC 2.3.1.179, 2.3.1.41). Catalysed by 3-oxoacyl-[acyl-carrier-protein] synthase I: fabB (Avi_0180); 3-oxoacyl-[acyl-carrier-protein] synthase II: Avi_2033, fabF (Avi_2035), fabF (Avi_1531).
2) Acetoacetyl-[acp] <=> (3R)-3-Hydroxybutanoyl-[acyl-carrier protein]. (3R)-3-Hydroxybutanoyl-[acyl-carrier protein] + NADP+ <=> Acetoacetyl-[acp] + NADPH + H+ (R04533, EC 1.1.1.100). Catalysed by 3-oxoacyl-[acyl-carrier protein] reductase: Avi_5877, Avi_5878, Avi_5308, fabG (Avi_1528), Avi_1391.
3) (3R)-3-Hydroxybutanoyl-[acyl-carrier protein] <=> But-2-enoyl-[acyl-carrier protein]. (3R)-3-Hydroxybutanoyl-[acyl-carrier protein] <=> But-2-enoyl-[acyl-carrier protein] + H2O (R04428, EC 4.2.1.59). Catalysed by 3-hydroxyacyl-[acyl-carrier protein] dehydratase / trans-2-decenoyl-[acyl-carrier protein] isomerase: fabA (Avi_0181); 3-hydroxyacyl-[acyl-carrier-protein] dehydratase: Avi_2030, fabZ (Avi_2514).
4) But-2-enoyl-[acyl-carrier protein] <=> Butyryl-[acp]. Butyryl-[acp] + NAD+ <=> But-2-enoyl-[acyl-carrier protein] + NADH + H+ (R04429, EC 1.3.1.9). Catalysed by enoyl-[acyl-carrier protein] reductase I: fabI (Avi_1021), fabI (Avi_0179). Alternatively: Butyryl-[acp] + NADP+ <=> But-2-enoyl-[acyl-carrier protein] + NADPH + H+ (R04430, EC 1.3.1.10). Catalysed by enoyl-[acyl-carrier protein] reductase I: fabI.
5) Butyryl-[acp] + Malonyl-[acyl-carrier protein] => 3-Oxohexanoyl-[acp]. Butyryl-[acp] + Malonyl-[acyl-carrier protein] <=> 3-Oxohexanoyl-[acp] + CO2 + Acyl-carrier protein (R04952, EC 2.3.1.179, 2.3.1.41). Catalysed by 3-oxoacyl-[acyl-carrier-protein] synthase I: fabB; 3-oxoacyl-[acyl-carrier-protein] synthase II: Avi_2033, fabF.
6) 3-Oxohexanoyl-[acp] <=> (3R)-3-Hydroxyhexanoyl-[acyl-carrier protein]. (3R)-3-Hydroxyhexanoyl-[acyl-carrier protein] + NADP+ <=> 3-Oxohexanoyl-[acp] + NADPH + H+ (R04953, EC 1.1.1.100). Catalysed by 3-oxoacyl-[acyl-carrier protein] reductase: Avi_5877, Avi_5878, Avi_5308, fabG, Avi_1391.
7) (3R)-3-Hydroxyhexanoyl-[acyl-carrier protein] <=> trans-Hex-2-enoyl-[acp]. (3R)-3-Hydroxyhexanoyl-[acyl-carrier protein] <=> trans-Hex-2-enoyl-[acp] + H2O (R04954, EC 4.2.1.59). Catalysed by 3-hydroxyacyl-[acyl-carrier protein] dehydratase / trans-2-decenoyl-[acyl-carrier protein] isomerase: fabA; 3-hydroxyacyl-[acyl-carrier-protein] dehydratase: Avi_2030, fabZ.
8) trans-Hex-2-enoyl-[acp] <=> Hexanoyl-[acp]. Hexanoyl-[acp] + NAD+ <=> trans-Hex-2-enoyl-[acp] + NADH + H+ (R04955, EC 1.3.1.9). Catalysed by enoyl-[acyl-carrier protein] reductase I: fabI. Alternatively: Hexanoyl-[acp] + NADP+ <=> trans-Hex-2-enoyl-[acp] + NADPH + H+ (R04956, EC 1.3.1.10). Catalysed by enoyl-[acyl-carrier protein] reductase I: fabI.
9) Hexanoyl-[acp] + Malonyl-[acyl-carrier protein] => 3-Oxooctanoyl-[acp]. Hexanoyl-[acp] + Malonyl-[acyl-carrier protein] <=> 3-Oxooctanoyl-[acp] + CO2 + Acyl-carrier protein (R04957, EC 2.3.1.179, 2.3.1.41). Catalysed by 3-oxoacyl-[acyl-carrier-protein] synthase I: fabB; 3-oxoacyl-[acyl-carrier-protein] synthase II: Avi_2033, fabF.
10) 3-Oxooctanoyl-[acp] <=> (3R)-3-Hydroxyoctanoyl-[acyl-carrier protein]. (3R)-3-Hydroxyoctanoyl-[acyl-carrier protein] + NADP+ <=> 3-Oxooctanoyl-[acp] + NADPH + H+ (R04536, EC 1.1.1.100). Catalysed by 3-oxoacyl-[acyl-carrier protein] reductase: Avi_5877, Avi_5878, Avi_5308, fabG, Avi_1391.
11) (3R)-3-Hydroxyoctanoyl-[acyl-carrier protein] <=> trans-Oct-2-enoyl-[acp]. (3R)-3-Hydroxyoctanoyl-[acyl-carrier protein] <=> trans-Oct-2-enoyl-[acp] + H2O (R04537, EC 4.2.1.59). Catalysed by 3-hydroxyacyl-[acyl-carrier protein] dehydratase / trans-2-decenoyl-[acyl-carrier protein] isomerase: fabA; 3-hydroxyacyl-[acyl-carrier-protein] dehydratase: Avi_2030, fabZ.
12) trans-Oct-2-enoyl-[acp] <=> Octanoyl-[acp]. Octanoyl-[acp] + NAD+ <=> trans-Oct-2-enoyl-[acp] + NADH + H+ (R04958, EC 1.3.1.9). Catalysed by enoyl-[acyl-carrier protein] reductase I: fabI. Alternatively: Octanoyl-[acp] + NADP+ <=> trans-Oct-2-enoyl-[acp] + NADPH + H+ (R04959, EC 1.3.1.10). Catalysed by enoyl-[acyl-carrier protein] reductase I: fabI.
13) Octanoyl-[acp] + Malonyl-[acyl-carrier protein] => 3-Oxodecanoyl-[acp]. Octanoyl-[acp] + Malonyl-[acyl-carrier protein] <=> 3-Oxodecanoyl-[acp] + CO2 + Acyl-carrier protein (R04960, EC 2.3.1.179, 2.3.1.41). Catalysed by 3-oxoacyl-[acyl-carrier-protein] synthase I: fabB; 3-oxoacyl-[acyl-carrier-protein] synthase II: Avi_2033, fabF.
14) 3-Oxodecanoyl-[acp] <=> (3R)-3-Hydroxydecanoyl-[acyl-carrier protein]. (3R)-3-Hydroxydecanoyl-[acyl-carrier protein] + NADP+ <=> 3-Oxodecanoyl-[acp] + NADPH (R04534, EC 1.1.1.100). Catalysed by 3-oxoacyl-[acyl-carrier protein] reductase: Avi_5877, Avi_5878, Avi_5308, fabG, Avi_1391.
15) (3R)-3-Hydroxydecanoyl-[acyl-carrier protein] <=> trans-Dec-2-enoyl-[acp]. (3R)-3-Hydroxydecanoyl-[acyl-carrier protein] <=> trans-Dec-2-enoyl-[acp] + H2O (R04535, EC 4.2.1.59). Catalysed by 3-hydroxyacyl-[acyl-carrier protein] dehydratase / trans-2-decenoyl-[acyl-carrier protein] isomerase: fabA; 3-hydroxyacyl-[acyl-carrier-protein] dehydratase: Avi_2030, fabZ.
16) trans-Dec-2-enoyl-[acp] <=> Decanoyl-[acp]. Decanoyl-[acp] + NAD+ <=> trans-Dec-2-enoyl-[acp] + NADH + H+ (R04961, EC 1.3.1.9). Catalysed by enoyl-[acyl-carrier protein] reductase I: fabI. Alternatively: Decanoyl-[acp] + NADP+ <=> trans-Dec-2-enoyl-[acp] + NADPH + H+ (R04962, EC 1.3.1.10). Catalysed by enoyl-[acyl-carrier protein] reductase I: fabI.
17) Decanoyl-[acp] + Malonyl-[acyl-carrier protein] => 3-Oxododecanoyl-[acp]. Decanoyl-[acp] + Malonyl-[acyl-carrier protein] <=> 3-Oxododecanoyl-[acp] + CO2 + Acyl-carrier protein (R04963, EC 2.3.1.179, 2.3.1.41). Catalysed by 3-oxoacyl-[acyl-carrier-protein] synthase I: fabB; 3-oxoacyl-[acyl-carrier-protein] synthase II: Avi_2033, fabF.
18) 3-Oxododecanoyl-[acp] <=> (3R)-3-Hydroxydodecanoyl-[acyl-carrier protein]. (3R)-3-Hydroxydodecanoyl-[acyl-carrier protein] + NADP+ <=> 3-Oxododecanoyl-[acp] + NADPH + H+ (R04964, EC 1.1.1.100). Catalysed by 3-oxoacyl-[acyl-carrier protein] reductase: Avi_5877, Avi_5878, Avi_5308, fabG, Avi_1391.
19) (3R)-3-Hydroxydodecanoyl-[acyl-carrier protein] <=> trans-Dodec-2-enoyl-[acp]. (3R)-3-Hydroxydodecanoyl-[acyl-carrier protein] <=> trans-Dodec-2-enoyl-[acp] + H2O (R04965, EC 4.2.1.59). Catalysed by 3-hydroxyacyl-[acyl-carrier protein] dehydratase / trans-2-decenoyl-[acyl-carrier protein] isomerase: fabA; 3-hydroxyacyl-[acyl-carrier-protein] dehydratase: Avi_2030, fabZ.
20) trans-Dodec-2-enoyl-[acp] <=> Dodecanoyl-[acyl-carrier protein]. Dodecanoyl-[acyl-carrier protein] + NAD+ <=> trans-Dodec-2-enoyl-[acp] + NADH + H+ (R04724, EC 1.3.1.9). Catalysed by enoyl-[acyl-carrier protein] reductase I: fabI. Alternatively: Dodecanoyl-[acyl-carrier protein] + NADP+ <=> trans-Dodec-2-enoyl-[acp] + NADPH + H+ (R04725, EC 1.3.1.10). Catalysed by enoyl-[acyl-carrier protein] reductase I: fabI.
21) Dodecanoyl-[acyl-carrier protein] + Malonyl-[acyl-carrier protein] => 3-Oxotetradecanoyl-[acp]. Dodecanoyl-[acyl-carrier protein] + Malonyl-[acyl-carrier protein] <=> 3-Oxotetradecanoyl-[acp] + CO2 + Acyl-carrier protein (R04726, EC 2.3.1.179, 2.3.1.41). Catalysed by 3-oxoacyl-[acyl-carrier-protein] synthase I: fabB; 3-oxoacyl-[acyl-carrier-protein] synthase II: Avi_2033, fabF.
22) 3-Oxotetradecanoyl-[acp] <=> (3R)-3-Hydroxytetradecanoyl-[acyl-carrier protein]. (3R)-3-Hydroxytetradecanoyl-[acyl-carrier protein] + NADP+ <=> 3-Oxotetradecanoyl-[acp] + NADPH + H+ (R04566, EC 1.1.1.100). Catalysed by 3-oxoacyl-[acyl-carrier protein] reductase: Avi_5877, Avi_5878, Avi_5308, fabG, Avi_1391.
23) (3R)-3-Hydroxytetradecanoyl-[acyl-carrier protein] <=> trans-Tetradec-2-enoyl-[acp]. (3R)-3-Hydroxytetradecanoyl-[acyl-carrier protein] <=> trans-Tetradec-2-enoyl-[acp] + H2O (R04568, EC 4.2.1.59). Catalysed by 3-hydroxyacyl-[acyl-carrier protein] dehydratase / trans-2-decenoyl-[acyl-carrier protein] isomerase: fabA; 3-hydroxyacyl-[acyl-carrier-protein] dehydratase: Avi_2030, fabZ.
24) trans-Tetradec-2-enoyl-[acp] <=> Tetradecanoyl-[acp]. Tetradecanoyl-[acp] + NAD+ <=> trans-Tetradec-2-enoyl-[acp] + NADH + H+ (R04966, EC 1.3.1.9). Catalysed by enoyl-[acyl-carrier protein] reductase I: fabI. Alternatively: Tetradecanoyl-[acp] + NADP+ <=> trans-Tetradec-2-enoyl-[acp] + NADPH + H+ (R04967, EC 1.3.1.10). Catalysed by enoyl-[acyl-carrier protein] reductase I: fabI.
25) Tetradecanoyl-[acp] + Malonyl-[acyl-carrier protein] => 3-Oxohexadecanoyl-[acp]. Tetradecanoyl-[acp] + Malonyl-[acyl-carrier protein] <=> 3-Oxohexadecanoyl-[acp] + CO2 + Acyl-carrier protein (R04968, EC 2.3.1.179, 2.3.1.41). Catalysed by 3-oxoacyl-[acyl-carrier-protein] synthase I: fabB; 3-oxoacyl-[acyl-carrier-protein] synthase II: Avi_2033, fabF.
26) 3-Oxohexadecanoyl-[acp] <=> (3R)-3-Hydroxypalmitoyl-[acyl-carrier protein]. (3R)-3-Hydroxypalmitoyl-[acyl-carrier protein] + NADP+ <=> 3-Oxohexadecanoyl-[acp] + NADPH + H+ (R04543, EC 1.1.1.100). Catalysed by 3-oxoacyl-[acyl-carrier protein] reductase: Avi_5877, Avi_5878, Avi_5308, fabG, Avi_1391.
27) (3R)-3-Hydroxypalmitoyl-[acyl-carrier protein] <=> trans-Hexadec-2-enoyl-[acp]. (3R)-3-Hydroxypalmitoyl-[acyl-carrier protein] <=> trans-Hexadec-2-enoyl-[acp] + H2O (R04544, EC 4.2.1.59). Catalysed by 3-hydroxyacyl-[acyl-carrier protein] dehydratase / trans-2-decenoyl-[acyl-carrier protein] isomerase: fabA; 3-hydroxyacyl-[acyl-carrier-protein] dehydratase: Avi_2030, fabZ.
28) trans-Hexadec-2-enoyl-[acp] <=> Hexadecanoyl-[acp]. Hexadecanoyl-[acp] + NAD+ <=> trans-Hexadec-2-enoyl-[acp] + NADH + H+ (R04969, EC 1.3.1.9). Catalysed by enoyl-[acyl-carrier protein] reductase I: fabI. Alternatively: Hexadecanoyl-[acp] + NADP+ <=> trans-Hexadec-2-enoyl-[acp] + NADPH + H+ (R04970, EC 1.3.1.10). Catalysed by enoyl-[acyl-carrier protein] reductase I: fabI.

[Reaction sequence 2 (genes listed for only part of it)]
1) Acetyl-CoA <=> Malonyl-CoA. ATP + Acetyl-CoA + HCO3- <=> ADP + Orthophosphate + Malonyl-CoA (R00742, EC 6.4.1.2). Catalysed by acetyl-CoA carboxylase, biotin carboxylase subunit: accC (Avi_1787), accC (Avi_5868), accC (Avi_7655); acetyl-CoA carboxylase carboxyl transferase subunit alpha: accA (Avi_4057); acetyl-CoA carboxylase carboxyl transferase subunit beta: Avi_0022; acetyl-CoA carboxylase biotin carboxyl carrier protein: accB (Avi_7654), accB (Avi_1788), Avi_5866; acetyl-CoA/propionyl-CoA/long-chain acyl-CoA carboxylase, biotin carboxylase, biotin carboxyl carrier protein: Avi_5845.
2) Malonyl-CoA => Malonyl-[acyl-carrier protein]. Malonyl-CoA + Acyl-carrier protein <=> CoA + Malonyl-[acyl-carrier protein] (R01626, EC 2.3.1.39). Catalysed by [acyl-carrier-protein] S-malonyltransferase: fabD (Avi_1527).
3) From the substrate of step 1: Acetyl-CoA => Acetyl-[acyl-carrier protein]. Reaction R01624. No gene is listed for this step.
4) Acetyl-[acyl-carrier protein] + Malonyl-[acyl-carrier protein] => Acetoacetyl-[acp]. Reaction R04355 (fabB, Avi_2033, fabF), as in step 1 of reaction sequence 1.
- Alternative to steps 3-4: Acetyl-CoA + Malonyl-[acyl-carrier protein] => Acetoacetyl-[acp]. Acetyl-CoA + Malonyl-[acyl-carrier protein] <=> Acetoacetyl-[acp] + CoA + CO2 (R10707, EC 2.3.1.180). Catalysed by 3-oxoacyl-[acyl-carrier-protein] synthase III: fabH (Avi_1630).

[Further reactions]
- Hexadecanoic acid => Palmitoyl-CoA. ATP + Hexadecanoic acid + CoA <=> AMP + Palmitoyl-CoA + Diphosphate (R01280, EC 6.2.1.3). Catalysed by long-chain-fatty-acid---CoA ligase: fadD (Avi_0535), fadD (Avi_7687).
- Acyl-[acyl-carrier protein] + Malonyl-[acyl-carrier protein] => 3-Oxoacyl-[acyl-carrier protein]. Acyl-[acyl-carrier protein] + Malonyl-[acyl-carrier protein] <=> 3-Oxoacyl-[acyl-carrier protein] + CO2 + Acyl-carrier protein (R02768, EC 2.3.1.179, 2.3.1.41). Catalysed by 3-oxoacyl-[acyl-carrier-protein] synthase I: fabB; 3-oxoacyl-[acyl-carrier-protein] synthase II: Avi_2033, fabF.
- 3-Oxoacyl-[acyl-carrier protein] <=> (3R)-3-Hydroxyacyl-[acyl-carrier protein]. (3R)-3-Hydroxyacyl-[acyl-carrier protein] + NADP+ <=> 3-Oxoacyl-[acyl-carrier protein] + NADPH + H+ (R02767, EC 1.1.1.100). Catalysed by 3-oxoacyl-[acyl-carrier protein] reductase: Avi_5877, Avi_5878, Avi_5308, fabG, Avi_1391.
- (3R)-3-Hydroxyacyl-[acyl-carrier protein] <=> trans-2,3-Dehydroacyl-[acyl-carrier protein]. (3R)-3-Hydroxyacyl-[acyl-carrier protein] <=> trans-2,3-Dehydroacyl-[acyl-carrier protein] + H2O (R10208, EC 4.2.1.59). Catalysed by 3-hydroxyacyl-[acyl-carrier protein] dehydratase / trans-2-decenoyl-[acyl-carrier protein] isomerase: fabA; 3-hydroxyacyl-[acyl-carrier-protein] dehydratase: Avi_2030, fabZ.
- trans-2,3-Dehydroacyl-[acyl-carrier protein] <=> Acyl-[acyl-carrier protein]. Acyl-[acyl-carrier protein] + NAD+ <=> trans-2,3-Dehydroacyl-[acyl-carrier protein] + NADH + H+ (R01403, EC 1.3.1.9). Catalysed by enoyl-[acyl-carrier protein] reductase I: fabI.
- trans-2,3-Dehydroacyl-[acyl-carrier protein] <=> Acyl-[acyl-carrier protein]. Acyl-[acyl-carrier protein] + NADP+ <=> trans-2,3-Dehydroacyl-[acyl-carrier protein] + NADPH + H+ (R01404, EC 1.3.1.10). Catalysed by enoyl-[acyl-carrier protein] reductase I: fabI.
- Hexadecanoyl-[acp] + Malonyl-[acyl-carrier protein] => 3-Oxostearoyl-[acp]. Hexadecanoyl-[acp] + Malonyl-[acyl-carrier protein] <=> 3-Oxostearoyl-[acp] + Acyl-carrier protein + CO2 (R07762, EC 2.3.1.179, 2.3.1.41). Catalysed by 3-oxoacyl-[acyl-carrier-protein] synthase I: fabB; 3-oxoacyl-[acyl-carrier-protein] synthase II: Avi_2033, fabF.
- 3-Oxostearoyl-[acp] <=> (3R)-3-Hydroxyoctadecanoyl-[acyl-carrier protein]. 3-Oxostearoyl-[acp] + NADPH + H+ <=> (3R)-3-Hydroxyoctadecanoyl-[acyl-carrier protein] + NADP+ (R07763, EC 1.1.1.100). Catalysed by 3-oxoacyl-[acyl-carrier protein] reductase: Avi_5877, Avi_5878, Avi_5308, fabG, Avi_1391.
- (3R)-3-Hydroxyoctadecanoyl-[acyl-carrier protein] <=> (2E)-Octadecenoyl-[acp]. (3R)-3-Hydroxyoctadecanoyl-[acyl-carrier protein] <=> (2E)-Octadecenoyl-[acp] + H2O (R07764, EC 2.3.1.-, 4.2.1.-). Catalysed by 3-hydroxyacyl-[acyl-carrier-protein] dehydratase: Avi_2030, fabZ.
- (2E)-Octadecenoyl-[acp] <=> Octadecanoyl-[acyl-carrier protein]. (2E)-Octadecenoyl-[acp] + NADH + H+ <=> Octadecanoyl-[acyl-carrier protein] + NAD+ (R07765, EC 1.3.1.9). Catalysed by enoyl-[acyl-carrier protein] reductase I: fabI.
- trans-Dec-2-enoyl-[acp] <=> cis-Dec-3-enoyl-[acp] (R07639, EC 5.3.3.14). Catalysed by 3-hydroxyacyl-[acyl-carrier protein] dehydratase / trans-2-decenoyl-[acyl-carrier protein] isomerase: fabA.
- Long-chain fatty acid => Long-chain acyl-CoA. ATP + Long-chain fatty acid + CoA <=> AMP + Diphosphate + Long-chain acyl-CoA (R00390, EC 6.2.1.3). Catalysed by long-chain-fatty-acid---CoA ligase: fadD.

[Other genes on the map]
- acpP (Avi_1530): acyl carrier protein [K02078]

This pathway is Fatty acid biosynthesis - Allorhizobium ampelinum.
KEGG pathway avi00061
Class: Metabolism > Lipid metabolism

[Modules complete in this genome]
- beta-Oxidation, acyl-CoA synthesis (M00086)
- Fatty acid biosynthesis, initiation (M00082)
- Fatty acid biosynthesis, elongation (M00083)
